Redox homeostasis > thiol-based redox regulation > thioredoxin activities > H-type thioredoxin
Durio zibethinus, MapMan bin assignment (PLAZA 5.0)

Identifier: 10.4.3.2
Parent bin: Redox homeostasis > thiol-based redox regulation > thioredoxin activities

Genes assigned to this bin (16):
- Duzib041G0550
- Duzib068G0168
- Duzib093G0851
- Duzib106G1340
- Duzib114G0701
- Duzib116G0134
- Duzib128G1335
- Duzib147G0827
- Duzib147G1361
- Duzib151G0468
- Duzib170G0151
- Duzib187G0845
- Duzib192G0716
- Duzib213G0045
- Duzib268G0142
- Duzib268G1754
